syndromic microphthalmia 5
Mus musculus, Rat Genome Database disease ontology annotations

A syndromic microphthalmia characterized by unilateral or bilateral microphthalmia or clinical anophthalmia and variable additional features that has material basis in heterozygous mutation in the OTX2 gene on chromosome 14q22.3.

Identifier: DOID:0111806
Synonyms: ANOPHTHALMIA-MICROPHTHALMIA SYNDROME; MCOPS5; MCOPS5 RETINAL DYSTROPHY, EARLY-ONSET, WITH OR WITHOUT PITUITARY DYSFUNCTION,; OTX2-RELATED SYNDROMIC MICROPHTHALMIA; syndromic microphthalmia/anophthalmia due to OTX2 mutation; syndromic microphthalmia type 5
Parent terms: is a autosomal dominant disease; is a syndromic microphthalmia
Evidence codes: ISO sequence orthology

Genes annotated directly (6):
- Elp4 (elongator acetyltransferase complex subunit 4): ISO from ClinVar
- Nhs (NHS actin remodeling regulator): ISO from ClinVar PMID:31690835
- Otx2 (orthodenticle homeobox 2): ISO from CTD; ISO from OMIM; ISO from ClinVar PMID:15846561
- Pax6 (paired box 6): ISO from ClinVar PMID:12868034; ISO from ClinVar PMID:16407227
- Smarca4 (SWI/SNF related, matrix associated, actin dependent regulator of chromatin, subfamily a, member 4): ISO from ClinVar PMID:24658001
- Wnt7b (WNT family member 7B): ISO from ClinVar PMID:25741868
